Cholesterol metabolism in Loa loa

Class: Steroid metabolism. Proteins placed by automatic annotation (unreviewed entries).

Member: adrenodoxin-NADP(+) reductase (EC 1.18.1.6). Genes: LOAG_17415 (A0A1I7W5F5)
  2 reduced [adrenodoxin] + NADP(+) + H(+) = 2 oxidized [adrenodoxin] + NADPH [RHEA:42312]
